RNA polymerase in Pseudoglutamicibacter albus UMB0715

Genome GCF_002871855.1 (Actinomycetota); 6 of 16 orthologous groups present.

- RpoA, DNA-directed RNA polymerase, alpha subunit/40 kD subunit (COG0202): CJ193_RS07405 (WP_101630955.1, 329 aa)
- RpoB, DNA-directed RNA polymerase, beta subunit/140 kD subunit (COG0085): CJ193_RS07240 (WP_101630977.1, 1168 aa)
- RpoC, DNA-directed RNA polymerase, beta' subunit/160 kD subunit (COG0086): CJ193_RS07245 (WP_101630976.1, 1295 aa)
- RpoD, DNA-directed RNA polymerase, sigma subunit (sigma70/sigma32) (COG0568): CJ193_RS08740 (WP_101629586.1, 591 aa)
- RpoE, DNA-directed RNA polymerase specialized sigma subunit, sigma24 family (COG1595): CJ193_RS09025 (WP_101629701.1, 253 aa)
- RpoZ, DNA-directed RNA polymerase, subunit K/omega (COG1758): CJ193_RS00750 (WP_101629343.1, 90 aa)
Not found in this genome: RpoE (COG3343), RpoEps (COG5503), RpoF (COG1460), RpoN (COG1508), FliA (COG1191), RPB5 (COG2012), RPB7 (COG1095), RPB9 (COG1594), RPB11 (COG1761), RPC10 (COG1996)
